# Migut.H00528 targets

Organism: Mimulus guttatus
Source: PlantRegMap
Method: promoter motif matches that lie in conserved elements or pass the FunTFBS conservation filter

Targets with a functional binding site (FunTFBS) (55):
Migut.D01285, Migut.D00740, Migut.F00779, Migut.E00505, Migut.D01286, Migut.F00089, Migut.J01802, Migut.L01770, Migut.J00923, Migut.M01518, Migut.C01385, Migut.F00566, Migut.D00477, Migut.J00612, Migut.M00160, Migut.L01709, Migut.F00057, Migut.M01029, Migut.M01376, Migut.H02415, Migut.H00441, Migut.N01187, Migut.D02176, Migut.L00065, Migut.H02244,
Migut.L01134, Migut.D01179, Migut.H00432, Migut.N02320, Migut.K00224, Migut.M00973, Migut.H00239, Migut.J01101, Migut.G00181, Migut.H01914, Migut.L01526, Migut.D02196, Migut.H01424, Migut.M00411, Migut.H02163, Migut.I00962, Migut.A00430, Migut.C01386, Migut.L01428, Migut.C00018, Migut.K00291, Migut.C01094, Migut.I00875, Migut.L00608, Migut.H01722,
Migut.C01054, Migut.B00518, Migut.L00414, Migut.E00063, Migut.F00090

Targets with a motif in a conserved element (441):
Migut.C00327 Migut.I00929 Migut.N02913 Migut.N01802 Migut.I00567 Migut.D02585 Migut.A00867 Migut.N00587 Migut.E01360 Migut.H00326 Migut.N01860 Migut.N02376 Migut.D00022 Migut.D00511 Migut.M01381 Migut.M01586 Migut.N01270 Migut.N02154 Migut.E00719 Migut.H01850 Migut.D02584 Migut.B01361 Migut.E00342 Migut.J00782 Migut.C00632
Migut.H01837 Migut.L01815 Migut.B01265 Migut.D01333 Migut.D00836 Migut.K00439 Migut.M01225 Migut.F01484 Migut.L00193 Migut.M01313 Migut.C01372 Migut.L01931 Migut.K00566 Migut.M01941 Migut.D01248 Migut.H00359 Migut.H00702 Migut.M01977 Migut.J01525 Migut.E00103 Migut.N03277 Migut.D00621 Migut.D00375 Migut.N01899 Migut.D00355
Migut.J01114 Migut.C01251 Migut.F00040 Migut.C00736 Migut.H00154 Migut.M01942 Migut.H00491 Migut.N00150 Migut.N02996 Migut.D00344 Migut.D02323 Migut.N00561 Migut.K01200 Migut.C00778 Migut.L00614 Migut.A00222 Migut.H00308 Migut.L00445 Migut.N01259 Migut.K00018 Migut.C01245 Migut.L01753 Migut.N00105 Migut.H01166 Migut.G00261
Migut.A00788 Migut.D02376 Migut.N00870 Migut.D01397 Migut.H01851 Migut.C00993 Migut.F01419 Migut.J00618 Migut.E01475 Migut.L01301 Migut.B00191 Migut.H01434 Migut.B01016 Migut.D02417 Migut.K01427 Migut.D01380 Migut.D01893 Migut.D02372 Migut.L01738 Migut.E00234 Migut.L01380 Migut.N00685 Migut.K00059 Migut.E01737 Migut.D01109
Migut.J00204 Migut.B01170 Migut.E01371 Migut.F00628 Migut.J00317 Migut.D02567 Migut.E00496 Migut.F00071 Migut.N02601 Migut.O00573 Migut.D02423 Migut.N01436 Migut.B01466 Migut.E00147 Migut.B01318 Migut.M00956 Migut.I00674 Migut.E00059 Migut.N01471 Migut.E00330 Migut.D00922 Migut.H01493 Migut.E00845 Migut.B01020 Migut.N02187
Migut.N00802 Migut.M00357 Migut.D00151 Migut.N01182 Migut.C00412 Migut.A00997 Migut.L01811 Migut.K00054 Migut.B01682 Migut.H00724 Migut.N02726 Migut.G00290 Migut.F00446 Migut.K00057 Migut.F00730 Migut.H01915 Migut.G00389 Migut.N00760 Migut.D01568 Migut.F01725 Migut.L00049 Migut.H01558 Migut.E00741 Migut.E01324 Migut.C00757
Migut.K00074 Migut.J00771 Migut.K00053 Migut.B00707 Migut.M01619 Migut.M01116 Migut.O00218 Migut.M01925 Migut.E01298 Migut.G00383 Migut.K00678 Migut.M01738 Migut.C01203 Migut.D01879 Migut.L00330 Migut.A01245 Migut.A00503 Migut.H02069 Migut.J01259 Migut.G00195 Migut.J00376 Migut.H02482 Migut.M01569 Migut.H01074 Migut.I00280
Migut.J01134 Migut.O00339 Migut.M00785 Migut.K01318 Migut.F00956 Migut.D02167 Migut.L01616 Migut.O00410 Migut.D00990 Migut.E00870 Migut.H01527 Migut.N02079 Migut.H01754 Migut.N02940 Migut.M01691 Migut.O00419 Migut.D02456 Migut.M01711 Migut.G00572 Migut.N03281 Migut.F01306 Migut.M01777 Migut.L00290 Migut.H02371 Migut.J00653
Migut.H00118 Migut.C01357 Migut.D01411 Migut.H02364 Migut.M00598 Migut.F00765 Migut.N02753 Migut.L01760 Migut.E00095 Migut.J00971 Migut.N02106 Migut.J01560 Migut.B01557 Migut.L00770 Migut.K00591 Migut.N00450 Migut.L01107 Migut.D00670 Migut.L00006 Migut.A00296 Migut.M01348 Migut.D01353 Migut.D00625 Migut.N02510 Migut.M01785
Migut.L00603 Migut.H00410 Migut.D00339 Migut.E00133 Migut.J00034 Migut.M00975 Migut.C00619 Migut.F00381 Migut.E00851 Migut.C00813 Migut.E01681 Migut.L01306 Migut.F01212 Migut.L00251 Migut.D00828 Migut.F01054 Migut.O00307 Migut.A01208 Migut.I00939 Migut.L01382 Migut.D01463 Migut.B00057 Migut.D00420 Migut.I00725 Migut.N00662
Migut.F00485 Migut.F02097 Migut.E01469 Migut.L01097 Migut.I00801 Migut.H01394 Migut.I00708 Migut.M00245 Migut.J01032 Migut.E00279 Migut.D00319 Migut.H01329 Migut.L00775 Migut.K00095 Migut.K00833 Migut.B01158 Migut.H02276 Migut.K00366 Migut.C00841 Migut.M01419 Migut.O00391 Migut.E00146 Migut.A00750 Migut.J01684 Migut.M00206
Migut.J00868 Migut.J00509 Migut.L00147 Migut.B01489 Migut.F01469 Migut.J00245 Migut.D02087 Migut.D01876 Migut.E01206 Migut.K01496 Migut.B01366 Migut.E01693 Migut.C01071 Migut.F00364 Migut.H02498 Migut.M01165 Migut.E00046 Migut.D01690 Migut.N02620 Migut.A01241 Migut.F00407 Migut.L01313 Migut.I00704 Migut.B00144 Migut.C00303
Migut.D01398 Migut.D01661 Migut.N00974 Migut.C01099 Migut.B01511 Migut.G00630 Migut.C00495 Migut.L00941 Migut.G00629 Migut.E00011 Migut.F01510 Migut.J00172 Migut.D01734 Migut.D02555 Migut.F00547 Migut.H02168 Migut.G00645 Migut.D02424 Migut.D01395 Migut.D00459 Migut.N02564 Migut.G00291 Migut.D01266 Migut.M01957 Migut.I01128
Migut.B00171 Migut.C00306 Migut.M01975 Migut.J01069 Migut.J01671 Migut.M00123 Migut.I00948 Migut.I00737 Migut.O00255 Migut.L01977 Migut.D00495 Migut.H01200 Migut.D01183 Migut.H02237 Migut.A00216 Migut.D00225 Migut.N02123 Migut.H00045 Migut.J00299 Migut.H01387 Migut.D00234 Migut.E00080 Migut.N00530 Migut.H00240 Migut.K00877
Migut.L01165 Migut.D02120 Migut.K01182 Migut.D01396 Migut.J00979 Migut.J00263 Migut.L01962 Migut.A01196 Migut.F02088 Migut.D00328 Migut.B00384 Migut.I00072 Migut.J01472 Migut.L01046 Migut.K01265 Migut.E01074 Migut.J01347 Migut.N02037 Migut.B01668 Migut.K00631 Migut.E00351 Migut.O00553 Migut.N02231 Migut.A01232 Migut.N00634
Migut.B00228 Migut.E01390 Migut.N01269 Migut.L01267 Migut.F01056 Migut.B00730 Migut.E01564 Migut.D00561 Migut.N01552 Migut.C01309 Migut.M00778 Migut.C01358 Migut.B00879 Migut.F01508 Migut.H02521 Migut.M01176 Migut.D01806 Migut.K00622 Migut.F01041 Migut.B00172 Migut.K00469 Migut.N02712 Migut.L01625 Migut.I00682 Migut.B01772
Migut.N02292 Migut.M00774 Migut.B01719 Migut.F00268 Migut.G00328 Migut.F00021 Migut.J00822 Migut.H01528 Migut.F00699 Migut.N01185 Migut.F00247 Migut.D01426 Migut.B00655 Migut.E00909 Migut.N02842 Migut.L00016 Migut.J00569 Migut.K00225 Migut.O00199 Migut.L00442 Migut.D02052 Migut.B01720 Migut.K00817 Migut.K00310 Migut.C01147
Migut.I01107 Migut.C00582 Migut.N03041 Migut.D01393 Migut.E01296 Migut.A01220 Migut.B01059 Migut.B01918 Migut.D00727 Migut.J00309 Migut.M00620 Migut.F00096 Migut.A01240 Migut.D01850 Migut.N00759 Migut.D01635
